Pentose and glucuronate interconversions in Rothia dentocariosa M567
Subsystem of AGORA2 Rothia dentocariosa M567, a genome-scale metabolic model of Rothia dentocariosa M567, version 2.01. It holds 7 reactions and 8 genes.

1. L-arabinitol:NADP oxidoreductase (ABTOXy), EC 1.1.1.21
   L-arabinitol + Nicotinamide adenine dinucleotide phosphate <=> L-arabinose + proton + Nicotinamide adenine dinucleotide phosphate - reduced  (cytosol)
   Genes: HMPREF0734_RS07995

2. L-arabinose isomerase (ARAI), EC 5.3.1.4
   L-arabinose <=> L-Ribulose  (cytosol)
   Genes: HMPREF0734_RS10835

3. GDP-L-galactose phosphorylase (GDPGALP)
   hydrogenphosphate + GDP-L-galactose <=> D-galactopyranose 1-phosphate + GDP + proton  (cytosol)
   Genes: WP_004005943.1

4. L-Galactono-1,4-lactone:oxygen 3-oxidoreductase (GLACOR)
   L-Galactono-1,4-lactone + O2 <=> L-ascorbate + Hydrogen peroxide + proton  (cytosol)
   Genes: WP_004005098.1

5. D-Galactono-1,4-lactone hydroxyacylhydrolase (GLHAH)
   gamma-D-Galactonolactone + Water <=> D-Galactonate + proton  (cytosol)
   Genes: WP_004006136.1

6. L-ribulose-5-phosphate 3-epimerase (RB5PE), EC 5.1.3.22, 5.-.-.-
   L-Ribulose 5-phosphate <=> L-Xylulose 5-phosphate  (cytosol)
   Genes: 563032.4.991_38.peg

7. xylose isomerase (XYLI1), EC 5.3.1.5
   aldehydo-D-xylose <=> D-xylulose  (cytosol)
   Genes: HMPREF0734_RS03665 or WP_004005136.1